1-deoxy-D-xylulose 5-phosphate biosynthesis in Glossina palpalis gambiensis

Class: Metabolic intermediate biosynthesis. Proteins placed by automatic annotation (unreviewed entries).

Other members. Genes: GPPI046762 (A0A1B0C1R9)
